AGORA2 Brachyspira pilosicoli WesB: Miscellaneous
Organism: Brachyspira pilosicoli WesB
11 reactions and 23 genes.

reaction | equation | compartment | EC | gene rule | PMID
alpha-amino acid:NADP+ oxidoreductase (deaminating) | alpha-Amino acid + H2O + NADP+ <-> 2-Oxocarboxylate + NADPH + Ammonium | cytosol | - | WESB_RS02510 | -
L-amino-aicd:NAD+ oxidoreductase (deaminating) | H2O + L-2-Amino acid + NAD+ <-> 2-Oxocarboxylate + NADH + Ammonium | cytosol | - | WESB_RS02510 | -
Amide hydrolase | Amide + H2O <-> R total + Ammonium | cytosol | - | (WESB_RS02035 or WESB_RS10205 or WP_014932364.1) or (WESB_RS09720 or WP_014933591.1) | -
cyclic 2,3-diphosphoglycerate synthase | 2,3-bisphosphonato-D-glycerate(5-) + ATP + H+ <-> ADP + Cyclic 2,3-bisphospho-D-glycerate + phosphate | cytosol | - | WP_014932555.1 or WESB_RS03300 | -
D-Glyceraldehyde 3-phosphate phosphatase | L-arginine + Glyceraldehyde 3-phosphate <-> H+ + L-N2-(2-Carboxyethyl)arginine + phosphate | cytosol | - | WP_014932080.1 or WESB_RS03600 or WESB_RS00330 | -
S-Adenosyl-L-Methionine:tRNA Guanine N7-Methyltransferase; | tRNA-Containing-N7-Methylguanine + S-Adenosyl-L-homocysteine + H+ <-> tRNA-Guanine + S-Adenosyl-L-methionine | cytosol | 2.1.1.33 | WP_014933935.1 or WP_014932053.1 | -
alcohol:NAD+ oxidoreductase | 2-Hydroxymethylnaphthalene + NAD+ <-> 2-Naphthaldehyde + H+ + NADH | cytosol | - | WESB_RS10345 or WESB_RS10515 or WESB_RS02525 or WP_014932115.1 or WP_014933464.1 or WESB_RS12025 or WESB_RS08905 or WP_013244005.1 | -
alcohol:NAD+ oxidoreductase | 1-Hydroxymethylnaphthalene + NAD+ <-> 1-Naphthaldehyde + H+ + NADH | cytosol | - | WP_013244005.1 or WESB_RS02525 or WESB_RS10515 or WESB_RS10345 or WESB_RS08905 or WESB_RS12025 or WP_014933464.1 or WP_014932115.1 | -
primary_alcohol:NAD+ oxidoreductase | Primary alcohol + NAD+ <-> Aldehyde + H+ + NADH | cytosol | - | WESB_RS10345 or WESB_RS02525 or WESB_RS10515 or WP_014933464.1 or WESB_RS12025 or WESB_RS08905 or WP_014932115.1 or WP_013244005.1 | -
Peroxidase (Multiple Substrates) | Hydrogen peroxide + methanol -> formaldehyde + 2 H2O | cytosol | 1.11.1.21, 1.11.1.6, 1.11.1.7 | WP_013243239.1 or WESB_RS05350 | -
Secondary_alcohol:NAD+ oxidoreductase | Secondary alcohol + NAD+ <-> H+ + Ketone + NADH | cytosol | - | WESB_RS12025 or WESB_RS08905 or WP_014933464.1 or WP_014932115.1 or WESB_RS02525 or WESB_RS10515 or WESB_RS10345 or WP_013244005.1 | -